CDP-diacylglycerol biosynthesis in Seriola lalandi dorsalis

Class: Phospholipid metabolism. Proteins placed by automatic annotation (unreviewed entries).

Sub-pathway: CDP-diacylglycerol from sn-glycerol 3-phosphate
Step 1 of 3: glycerol-3-phosphate 1-O-acyltransferase (EC 2.3.1.15). Genes: ENSSLDG00000019368.1 (A0A3B4YA81)
  sn-glycerol 3-phosphate + an acyl-CoA = a 1-acyl-sn-glycero-3-phosphate + CoA [RHEA:15325]
  sn-glycerol 3-phosphate + hexadecanoyl-CoA = 1-hexadecanoyl-sn-glycero-3-phosphate + CoA [RHEA:35723]
  sn-glycerol 3-phosphate + (9Z)-octadecenoyl-CoA = 1-(9Z-octadecenoyl)-sn-glycero-3-phosphate + CoA [RHEA:37199]
  dodecanoyl-CoA + sn-glycerol 3-phosphate = 1-dodecanoyl-sn-glycerol 3-phosphate + CoA [RHEA:35727]
  (9Z,12Z)-octadecadienoyl-CoA + sn-glycerol 3-phosphate = 1-(9Z,12Z)-octadecadienoyl-sn-glycero-3-phosphate + CoA [RHEA:37203]
  sn-glycerol 3-phosphate + octadecanoyl-CoA = 1-octadecanoyl-sn-glycero-3-phosphate + CoA [RHEA:37195]
  1-acyl-sn-glycero-3-phospho-(1'-sn-glycerol) + an acyl-CoA = a 1,2-diacyl-sn-glycero-3-phospho-(1'-sn-glycerol) + CoA [RHEA:33203]
Step 1 of 3: glycerol-3-phosphate 1-O-acyltransferase (EC 2.3.1.15). Genes: ENSSLDG00000019368.1 (A0A3B4Y663)
  sn-glycerol 3-phosphate + an acyl-CoA = a 1-acyl-sn-glycero-3-phosphate + CoA [RHEA:15325]
  sn-glycerol 3-phosphate + hexadecanoyl-CoA = 1-hexadecanoyl-sn-glycero-3-phosphate + CoA [RHEA:35723]
  sn-glycerol 3-phosphate + (9Z)-octadecenoyl-CoA = 1-(9Z-octadecenoyl)-sn-glycero-3-phosphate + CoA [RHEA:37199]
  (9Z,12Z)-octadecadienoyl-CoA + sn-glycerol 3-phosphate = 1-(9Z,12Z)-octadecadienoyl-sn-glycero-3-phosphate + CoA [RHEA:37203]
  dodecanoyl-CoA + sn-glycerol 3-phosphate = 1-dodecanoyl-sn-glycerol 3-phosphate + CoA [RHEA:35727]
  sn-glycerol 3-phosphate + octadecanoyl-CoA = 1-octadecanoyl-sn-glycero-3-phosphate + CoA [RHEA:37195]
  1-acyl-sn-glycero-3-phospho-(1'-sn-glycerol) + an acyl-CoA = a 1,2-diacyl-sn-glycero-3-phospho-(1'-sn-glycerol) + CoA [RHEA:33203]
Step 3 of 3: phosphatidate cytidylyltransferase (EC 2.7.7.41). Genes: ENSSLDG00000004679.1 (A0A3B4WNA8)
  a 1,2-diacyl-sn-glycero-3-phosphate + CTP + H(+) = a CDP-1,2-diacyl-sn-glycerol + diphosphate [RHEA:16229]
Step 3 of 3: phosphatidate cytidylyltransferase (EC 2.7.7.41). Genes: ENSSLDG00000001395.1 (A0A3B4WBU6)
  a 1,2-diacyl-sn-glycero-3-phosphate + CTP + H(+) = a CDP-1,2-diacyl-sn-glycerol + diphosphate [RHEA:16229]
  1,2-di-(5Z,8Z,11Z,14Z)-eicosatetraenoyl-sn-glycero-3-phosphate + CTP + H(+) = 1,2-di-(5Z,8Z,11Z,14Z-eicosatetraenoyl)-sn-glycero-3-cytidine-5'-diphosphate + diphosphate [RHEA:45656]
  1-octadecanoyl-2-(5Z,8Z,11Z,14Z-eicosatetraenoyl)-sn-glycero-3-phosphate + CTP + H(+) = 1-octadecanoyl-2-(5Z,8Z,11Z,14Z-eicosatetraenoyl)-sn-glycero-3-cytidine-5'-diphosphate + diphosphate [RHEA:45648]
  1,2-di-(9Z,12Z-octadecadienoyl)-sn-glycero-3-phosphate + CTP + H(+) = 1,2-di-(9Z,12Z-octadecadienoyl)-sn-glycero-3-cytidine-5'-diphosphate + diphosphate [RHEA:45672]
  1-octadecanoyl-2-(9Z,12Z-octadecadienoyl)-sn-glycero-3-phosphate + CTP + H(+) = 1-octadecanoyl-2-(9Z,12Z-octadecadienoyl)-sn-glycero-3-cytidine-5'-diphosphate + diphosphate [RHEA:45660]
  1-octadecanoyl-2-(4Z,7Z,10Z,13Z,16Z,19Z-docosahexaenoyl)-sn-glycero-3-phosphate + CTP + H(+) = 1-octadecanoyl-2-(4Z,7Z,10Z,13Z,16Z,19Z-docosahexaenoyl)-sn-glycero-3-cytidine-5'-diphosphate + diphosphate [RHEA:45668]
  1,2-di-(9Z-octadecenoyl)-sn-glycero-3-phosphate + CTP + H(+) = 1,2-di-(9Z-octadecenoyl)-sn-glycero-3-cytidine-5'-diphosphate + diphosphate [RHEA:45676]
  1-hexadecanoyl-2-(5Z,8Z,11Z,14Z-eicosatetraenoyl)-sn-glycero-3-phosphate + CTP + H(+) = 1-hexadecanoyl-2-(5Z,8Z,11Z,14Z-eicosatetraenoyl)-sn-glycero-3-cytidine-5'-diphosphate + diphosphate [RHEA:45652]
  1-octadecanoyl-2-(9Z-octadecenoyl)-sn-glycero-3-phosphate + CTP + H(+) = 1-octadecanoyl-2-(9Z-octadecenoyl)-sn-glycero-3-cytidine-5'-diphosphate + diphosphate [RHEA:45664]
Step 3 of 3: phosphatidate cytidylyltransferase (EC 2.7.7.41). Genes: ENSSLDG00000014746.1 (A0A3B4XQF2)
  a 1,2-diacyl-sn-glycero-3-phosphate + CTP + H(+) = a CDP-1,2-diacyl-sn-glycerol + diphosphate [RHEA:16229]
  1,2-di-(9Z-octadecenoyl)-sn-glycero-3-phosphate + CTP + H(+) = 1,2-di-(9Z-octadecenoyl)-sn-glycero-3-cytidine-5'-diphosphate + diphosphate [RHEA:45676]
  1-hexadecanoyl-2-(5Z,8Z,11Z,14Z-eicosatetraenoyl)-sn-glycero-3-phosphate + CTP + H(+) = 1-hexadecanoyl-2-(5Z,8Z,11Z,14Z-eicosatetraenoyl)-sn-glycero-3-cytidine-5'-diphosphate + diphosphate [RHEA:45652]
  1-octadecanoyl-2-(9Z-octadecenoyl)-sn-glycero-3-phosphate + CTP + H(+) = 1-octadecanoyl-2-(9Z-octadecenoyl)-sn-glycero-3-cytidine-5'-diphosphate + diphosphate [RHEA:45664]
  1-octadecanoyl-2-(4Z,7Z,10Z,13Z,16Z,19Z-docosahexaenoyl)-sn-glycero-3-phosphate + CTP + H(+) = 1-octadecanoyl-2-(4Z,7Z,10Z,13Z,16Z,19Z-docosahexaenoyl)-sn-glycero-3-cytidine-5'-diphosphate + diphosphate [RHEA:45668]
  1,2-di-(5Z,8Z,11Z,14Z)-eicosatetraenoyl-sn-glycero-3-phosphate + CTP + H(+) = 1,2-di-(5Z,8Z,11Z,14Z-eicosatetraenoyl)-sn-glycero-3-cytidine-5'-diphosphate + diphosphate [RHEA:45656]
  1-octadecanoyl-2-(5Z,8Z,11Z,14Z-eicosatetraenoyl)-sn-glycero-3-phosphate + CTP + H(+) = 1-octadecanoyl-2-(5Z,8Z,11Z,14Z-eicosatetraenoyl)-sn-glycero-3-cytidine-5'-diphosphate + diphosphate [RHEA:45648]
  1-octadecanoyl-2-(9Z,12Z-octadecadienoyl)-sn-glycero-3-phosphate + CTP + H(+) = 1-octadecanoyl-2-(9Z,12Z-octadecadienoyl)-sn-glycero-3-cytidine-5'-diphosphate + diphosphate [RHEA:45660]
  1,2-di-(9Z,12Z-octadecadienoyl)-sn-glycero-3-phosphate + CTP + H(+) = 1,2-di-(9Z,12Z-octadecadienoyl)-sn-glycero-3-cytidine-5'-diphosphate + diphosphate [RHEA:45672]
